L-serine biosynthesis in Mycobacterium simiae

Class: Amino-acid biosynthesis. Proteins placed by automatic annotation (unreviewed entries).

Sub-pathway: L-serine from 3-phospho-D-glycerate
Step 1 of 3: phosphoglycerate dehydrogenase (EC 1.1.1.95); 2-oxoglutarate reductase (EC 1.1.1.399). Genes: B5M45_23640 (A0A1X0XVY1), F0Q45_08125 (A0A5B1BPU0)
  (2R)-3-phosphoglycerate + NAD(+) = 3-phosphooxypyruvate + NADH + H(+) [RHEA:12641]
  (R)-2-hydroxyglutarate + NAD(+) = 2-oxoglutarate + NADH + H(+) [RHEA:49612]
Step 2 of 3: phosphoserine transaminase (EC 2.6.1.52). Genes: serC (B5M45_07750, A0A1X0YB49), serC (F0Q45_11700, A0A5B1BRS2)
  O-phospho-L-serine + 2-oxoglutarate = 3-phosphooxypyruvate + L-glutamate [RHEA:14329]
  4-(phosphooxy)-L-threonine + 2-oxoglutarate = (R)-3-hydroxy-2-oxo-4-phosphooxybutanoate + L-glutamate [RHEA:16573]
Step 3 of 3: phosphoserine phosphatase (EC 3.1.3.3). Genes: B5M45_23930 (A0A1X0XSS6), serB (F0Q45_06830, A0A5B1BQG9)
  O-phospho-D-serine + H2O = D-serine + phosphate [RHEA:24873]
  O-phospho-L-serine + H2O = L-serine + phosphate [RHEA:21208]
